Oxidative phosphorylation - Aureimonas altamirensis
KEGG pathway aalm00190
Organism: Aureimonas altamirensis (Prokaryotes > Bacteria > Alphaproteobacteria > Aureimonas)
The steps and any description are KEGG's general ones. This genome's genes are matched to them by orthology.
Only part of this genome's gene assignments is listed here.
Class: Metabolism > Energy metabolism

[Reactions]
- Succinate + Quinone => Fumarate + Hydroquinone. Quinone + Succinate <=> Hydroquinone + Fumarate (R02164, EC 1.3.5.1). Catalysed by succinate dehydrogenase iron-sulfur subunit: LUX29_05440; succinate dehydrogenase cytochrome b subunit: sdhC (LUX29_05410); succinate dehydrogenase membrane anchor subunit: sdhD (LUX29_05415).
- Ubiquinone + NADH + H+ => Ubiquinol + NAD+. Ubiquinone + NADH + H+ + 4 H+ <=> Ubiquinol + NAD+ + 4 H+ (R11945, EC 7.1.1.2). Catalysed by NADH-quinone oxidoreductase subunit A: LUX29_11310; NADH-quinone oxidoreductase subunit D: LUX29_11330; NADH-quinone oxidoreductase subunit E: nuoE (LUX29_11335); NADH-quinone oxidoreductase subunit F: nuoF (LUX29_11340); NADH-quinone oxidoreductase subunit G: nuoG (LUX29_11345); NADH-quinone oxidoreductase subunit H: nuoH (LUX29_11350); NADH-quinone oxidoreductase subunit I: nuoI (LUX29_11355); NADH-quinone oxidoreductase subunit K: nuoK (LUX29_11365); NADH-quinone oxidoreductase subunit L: nuoL (LUX29_11370); NADH-quinone oxidoreductase subunit N: nuoN (LUX29_11380).

[Other genes on the map]
- petA (LUX29_06910): ubiquinol-cytochrome c reductase iron-sulfur subunit [K00411; EC 7.1.1.8]
- LUX29_06915: cytochrome b N-terminal domain-containing protein [K00412]
- LUX29_06920: cytochrome c1 [K00413]
- cydX (LUX29_22225): cytochrome bd-I ubiquinol oxidase subunit X [K00424; EC 7.1.1.7]
- cydB (LUX29_07805): cytochrome bd ubiquinol oxidase subunit II [K00426; EC 7.1.1.7]
- cydB (LUX29_22220): cytochrome bd ubiquinol oxidase subunit II [K00426; EC 7.1.1.7]
- ppa (LUX29_05165): inorganic pyrophosphatase [K01507; EC 3.6.1.1]
- LUX29_09085: F0F1 ATP synthase subunit A [K02108]
- LUX29_09095: F0F1 ATP synthase subunit B [K02109]
- LUX29_09100: ATP F0F1 synthase subunit B [K02109]
- LUX29_09090: F0F1 ATP synthase subunit C [K02110]
- atpA (LUX29_05475): F-type H+/Na+-transporting ATPase subunit alpha [K02111; EC 7.1.2.2, 7.2.2.1]
- atpD (LUX29_05485): F-type H+/Na+-transporting ATPase subunit beta [K02112; EC 7.1.2.2, 7.2.2.1]
- ctaD (LUX29_09335): cytochrome c oxidase subunit I [K02274; EC 7.1.1.9]
- cyoA (LUX29_09850): cytochrome o ubiquinol oxidase subunit II [K02297; EC 7.1.1.3]
- cyoB (LUX29_09845): cytochrome o ubiquinol oxidase subunit I [K02298; EC 7.1.1.3]
- cyoC (LUX29_09840): cytochrome o ubiquinol oxidase subunit III [K02299]
- cyoD (LUX29_09835): cytochrome o ubiquinol oxidase subunit IV [K02300]
- LUX29_08300: cytochrome c family protein [K08738]
- LUX29_08630: cytochrome c family protein [K08738]
- ctaD (LUX29_03475): cytochrome c oxidase subunit I+III [K15408; EC 7.1.1.9]
- ctaD (LUX29_10230): cytochrome c oxidase subunit I+III [K15408; EC 7.1.1.9]

[Modules complete in this genome]
- NADH:quinone oxidoreductase, prokaryotes (M00144)
- Cytochrome bc1 complex respiratory unit (M00151)
- Cytochrome c oxidase, prokaryotes (M00155)
- Cytochrome o ubiquinol oxidase (M00417)
- F-type ATPase, prokaryotes and chloroplasts (M00157)
